Thiamine metabolism - Mycoplasma suis Illinois
KEGG pathway mss00730
Organism: Mycoplasma suis Illinois (Prokaryotes > Bacteria > Mycoplasmatota > Mycoplasma)
The steps and any description are KEGG's general ones. This genome's genes are matched to them by orthology.
Only part of this genome's gene assignments is listed here.
Class: Metabolism > Metabolism of cofactors and vitamins

Reactions:
* Thiamin diphosphate => Thiamin triphosphate. Thiamin diphosphate + ADP <=> Thiamin triphosphate + AMP (R11319, EC 2.7.4.3). Catalysed by adenylate kinase: adk (MSU_0439).
